# RNA polymerase - Dietzia lutea
KEGG pathway dlu03020
Organism: Dietzia lutea (Prokaryotes > Bacteria > Actinomycetota > Dietzia)
Projected from a reference pathway through KEGG orthologs, so not all of it need apply to this organism.
Class: Genetic Information Processing > Transcription

Genes:
* A6035_11785: DNA-directed RNA polymerase subunit beta [K03043; EC 2.7.7.6]
* A6035_11780: DNA-directed RNA polymerase subunit beta' [K03046; EC 2.7.7.6]
* A6035_11325: DNA-directed RNA polymerase subunit alpha [K03040; EC 2.7.7.6]
* A6035_08200: DNA-directed RNA polymerase subunit omega [K03060; EC 2.7.7.6]
